Organism: Amycolatopsis lurida NRRL 2430. Proteins placed by automatic annotation (unreviewed entries).

Sub-pathway: (R)-pantoate from 3-methyl-2-oxobutanoate
Step 1 of 2: 3-methyl-2-oxobutanoate hydroxymethyltransferase (EC 2.1.2.11). Genes: panB (BB31_19675, A0A2P2FRS7)
  (6R)-5,10-methylene-5,6,7,8-tetrahydrofolate + 3-methyl-2-oxobutanoate + H2O = 2-dehydropantoate + (6S)-5,6,7,8-tetrahydrofolate [RHEA:11824]

Sub-pathway: beta-alanine from L-aspartate
Step 1 of 1: aspartate 1-decarboxylase (EC 4.1.1.11). Genes: panD (BB31_12870, A0A2P2FVX5)
  L-aspartate + H(+) = beta-alanine + CO2 [RHEA:19497]

Sub-pathway: (R)-pantothenate from (R)-pantoate and beta-alanine
Step 1 of 1: pantoate--beta-alanine ligase (AMP-forming) (EC 6.3.2.1). Genes: panC (BB31_12865, A0A2P2FVT9)
  (R)-pantoate + beta-alanine + ATP = (R)-pantothenate + AMP + diphosphate + H(+) [RHEA:10912]

Pathway: (R)-pantothenate biosynthesis (cofactor biosynthesis) in Amycolatopsis lurida NRRL 2430.
